# A6HS41
Organism: Rattus norvegicus (translated from human by orthology)
Evidence: text mining, prediction, high-throughput screens or automatic expansion of pathway diagrams; not curated as such by hand
Identifier: A6HS41

Text-mined or predicted regulation:
Transcription factors without a cited paper, each regulates transcription of A6HS41: E2f4, Egr1, Esr1, Ets1, Foxa1, Tfap2c [PAZAR, DoRothEA confidence D]; Fos [JASPAR, PAZAR, DoRothEA confidence C]; Nrif1 [ReMap, DoRothEA confidence D]; Setdb1 [ENCODE-proximal]